Organism: Mus musculus

Inferred computationally, by protein orthology, from the curated human pathway; names of forms and residue numbers follow that pathway's proteins.

Steps in order:

Reaction 1: SBF1 binds MTMR2
Inputs: SBF1 [endoplasmic reticulum membrane] + Mtmr2 [cytosol]
Outputs: MTMR2:SBF1 [endoplasmic reticulum membrane]
Enzyme or catalyst: SBF1 [endoplasmic reticulum membrane], protein-membrane adaptor activity
Where:
  MTMR2:SBF1 = complex of SBF1, Mtmr2
References, PMID: 12668758, 14530412, 25522275
Leads to: step 2, step 3

Reaction 2: PI3P is dephosphorylated to PI by MTMR2:SBF1
Inputs: H2O [cytosol] + PI3P [endoplasmic reticulum membrane]
Outputs: PI [endoplasmic reticulum membrane] + Pi [cytosol]
Enzyme or catalyst: MTMR2:SBF1 [endoplasmic reticulum membrane], phosphatidylinositol-3-phosphate phosphatase activity (EC 3.1.3.64)
Where:
  PI3P = phosphatidylinositol 3-phosphate
  PI = 1-phosphatidyl-1D-myo-inositol(1-)
References, PMID: 12668758, 14530412, 25522275

Reaction 3: PI(3,5)P2 is dephosphorylated to PI5P by MTMR2:SBF1
Inputs: PI(3,5)P2 [endoplasmic reticulum membrane] + H2O [cytosol]
Outputs: PI5P [endoplasmic reticulum membrane] + Pi [cytosol]
Enzyme or catalyst: MTMR2:SBF1 [endoplasmic reticulum membrane], phosphatidylinositol-3,5-bisphosphate 3-phosphatase activity (EC 3.1.3.95)
Where:
  PI(3,5)P2 = 1-phosphatidyl-1D-myo-inositol 3,5-bisphosphate(5-)
  PI5P = 1-phosphatidyl-1D-myo-inositol 5-phosphate(3-)
References, PMID: 12668758, 14530412, 25522275

Reaction 4: PI is phosphorylated to PI4P by PI4KA/2B at the ER membrane
Inputs: PI [endoplasmic reticulum membrane] + ATP [cytosol]
Outputs: PI4P [endoplasmic reticulum membrane] + ADP [cytosol]
Enzyme or catalyst: PI4KA/2B [cytosol], 1-phosphatidylinositol 4-kinase activity (EC 2.7.1.67)
Where:
  PI4P = 1-phosphatidyl-1D-myo-inositol 4-phosphate
  PI4KA/2B = any of PI4KA, PI4K2B
References, PMID: 9148941, 10101268, 12324459
Follows, from another pathway: CDP-DAG is converted to PI by CDIPT; 1-acyl LPI is acylated to PI by MBOAT7; 2-acyl LPI is acylated to PI by MBOAT7
Leads to: step 5

Reaction 5: PI4P is dephosphorylated to PI by SACM1L at the ER membrane
Inputs: PI4P [endoplasmic reticulum membrane] + H2O [cytosol]
Outputs: PI [endoplasmic reticulum membrane] + Pi [cytosol]
Enzyme or catalyst: SACM1L [endoplasmic reticulum membrane], phosphatidylinositol phosphate 4-phosphatase activity
References, PMID: 14527956
Follows, from another pathway: OSBPL5,8,10 exchange PS with PI4P from ER membrane to plasma membrane; OSBPs transport 25OH-CHOL from ER membrane to plasma membrane; OSBP exchanges 25OH-CHOL with PI4P from ER membrane to Golgi membrane
Leads to: step 4
Leads on, in another pathway, to: PI is hydrolyzed to 1-acyl LPI by PLA2[12]; PI is hydrolyzed to 1-acyl LPI by PLA2[11]; PC is exchanged with PI by PITPNB; PI is hydrolyzed to 2-acyl LPI by PLA2[13]

Members (5): Mtmr2, Pi4k2b, Pi4ka, Sacm1l, Sbf1

Pathway: Synthesis of PIPs at the ER membrane
Reactome R-MMU-1483248; GO: phosphatidylinositol biosynthetic process (GO:0006661)

Parent pathway: PI Metabolism

References, PMID: 14527956, 9148941, 10101268, 12324459